A KEGG organism pathway
Organism: Hylobates moloch (silvery gibbon) (Eukaryotes > Animals > Mammals > Primates)
Projected from a reference pathway through KEGG orthologs, so not all of it need apply to this organism.

[Genes]
CFTR (116810950): cystic fibrosis transmembrane conductance regulator [K05031; EC 5.6.1.6]
ABCC8 (116476468): ATP-binding cassette sub-family C member 8 isoform X9 [K05032]
ABCC9 (116472769): ATP-binding cassette sub-family C member 9 [K05033]
ABCA1 (116475500): phospholipid-transporting ATPase ABCA1 isoform X1 [K05641]
ABCA2 (116475900): ATP-binding cassette sub-family A member 2 isoform X1 [K05642]
ABCA3 (116462508): phospholipid-transporting ATPase ABCA3 [K05643]
ABCA4 (116467964): retinal-specific phospholipid-transporting ATPase ABCA4 [K05644]
ABCA7 (116484297): phospholipid-transporting ATPase ABCA7 [K05645]
ABCA12 (116810341): glucosylceramide transporter ABCA12 [K05646]
ABCA13 (116812455): ATP-binding cassette sub-family A member 13 [K05647]
ABCA5 (116483708): cholesterol transporter ABCA5 isoform X1 [K05648]
ABCA6 (116483709): ATP-binding cassette sub-family A member 6 isoform X1 [K05649]
116483822: LOW QUALITY PROTEIN: ABC-type organic anion transporter ABCA8-like [K05650]
TAP1 (116460421): antigen peptide transporter 1 [K05653; EC 7.4.2.14]
TAP2 (116460419): antigen peptide transporter 2 [K05654; EC 7.4.2.14]
ABCB8 (116814538): mitochondrial potassium channel ATP-binding subunit isoform X1 [K05655]
ABCB9 (116477739): ABC-type oligopeptide transporter ABCB9 [K05656]
ABCB10 (116457819): ATP-binding cassette sub-family B member 10, mitochondrial isoform X1 [K05657]
ABCB1 (116814141): ATP-dependent translocase ABCB1 isoform X1 [K05658; EC 7.6.2.2]
ABCB4 (116810860): phosphatidylcholine translocator ABCB4 [K05659; EC 7.6.2.2]
ABCB5 (116809605): ATP-binding cassette sub-family B member 5 [K05660]
ABCB6 (116810270): ATP-binding cassette sub-family B member 6 [K05661]
ABCB7 (116811816): iron-sulfur clusters transporter ABCB7, mitochondrial isoform X1 [K05662]
ABCB11 (116809541): bile salt export pump [K05664]
ABCC1 (116462737): LOW QUALITY PROTEIN: multidrug resistance-associated protein 1 [K05665; EC 7.6.2.3]
ABCC2 (116478653): ATP-binding cassette sub-family C member 2 [K05666]
ABCC3 (116474364): ATP-binding cassette sub-family C member 3 [K05667]
ABCC5 (116479884): ATP-binding cassette sub-family C member 5 isoform X1 [K05668]
ABCC6 (116462573): ATP-binding cassette sub-family C member 6 [K05669]
116481861: multidrug resistance-associated protein 1-like [K05670]
ABCC12 (116470418): LOW QUALITY PROTEIN: ATP-binding cassette sub-family C member 12 [K05672]
ABCC4 (116467386): ATP-binding cassette sub-family C member 4 isoform X1 [K05673]
ABCC10 (116459978): ATP-binding cassette sub-family C member 10 isoform X3 [K05674]
ABCD1 (116812184): ATP-binding cassette sub-family D member 1 isoform X1 [K05675; EC 7.6.2.4]
ABCD2 (116481064): ATP-binding cassette sub-family D member 2 isoform X1 [K05676; EC 7.6.2.4]
ABCD3 (116469745): ATP-binding cassette sub-family D member 3 isoform X1 [K05677; EC 7.6.2.4]
ABCD4 (116484767): lysosomal cobalamin transporter ABCD4 isoform X1 [K05678; EC 7.6.2.8]
ABCG1 (116481446): ATP-binding cassette sub-family G member 1 isoform X1 [K05679]
ABCG4 (116477051): ATP-binding cassette sub-family G member 4 isoform X1 [K05680]
ABCG2 (116461203): broad substrate specificity ATP-binding cassette transporter ABCG2 [K05681]
ABCG5 (116483745): ATP-binding cassette sub-family G member 5 [K05683]
ABCG8 (116484267): ATP-binding cassette sub-family G member 8 [K05684]
DEFB1 (116472395): beta-defensin 1 [K23125]

The pathway described above: ABC transporters - Hylobates moloch (silvery gibbon)
KEGG pathway hmh02010
Class: Environmental Information Processing > Membrane transport
